A KEGG organism pathway
Organism: Aphelocoma coerulescens (scrub jay) (Eukaryotes > Animals > Birds > Passeriformes)
Derived from the reference map by orthology, which does not show that the pathway is active here.
Only part of this genome's gene assignments is listed here.

[Reaction sequence 1]
(1) Acyl-CoA + Acetyl-CoA => 3-Oxoacyl-CoA. Acyl-CoA + Acetyl-CoA <=> CoA + 3-Oxoacyl-CoA (R00391, EC 2.3.1.16). Catalysed by acetyl-CoA acyltransferase 2: ACAA2 (138103317); acetyl-CoA acyltransferase: HADHB (138108802).
(2) 3-Oxoacyl-CoA <=> (3S)-3-Hydroxyacyl-CoA. (3S)-3-Hydroxyacyl-CoA + NAD+ <=> 3-Oxoacyl-CoA + NADH + H+ (R01778, EC 1.1.1.211, 1.1.1.35). Catalysed by 3-hydroxyacyl-CoA dehydrogenase: HADH (138109614); enoyl-CoA hydratase / long-chain 3-hydroxyacyl-CoA dehydrogenase: HADHA (138108801).
(3) (3S)-3-Hydroxyacyl-CoA <=> trans-2,3-Dehydroacyl-CoA. (3S)-3-Hydroxyacyl-CoA <=> trans-2,3-Dehydroacyl-CoA + H2O (R02685, EC 4.2.1.17). Catalysed by enoyl-CoA hydratase: ECHS1 (138112179); enoyl-CoA hydratase / long-chain 3-hydroxyacyl-CoA dehydrogenase: HADHA.
(4) trans-2,3-Dehydroacyl-CoA => Acyl-CoA. Acyl-CoA + NADP+ <=> trans-2,3-Dehydroacyl-CoA + NADPH + H+ (R07162, EC 1.3.1.38). Catalysed by mitochondrial enoyl-[acyl-carrier protein] reductase / trans-2-enoyl-CoA reductase: MECR (138098126).
(5) From the substrate of step 1: Butanoyl-CoA + Acetyl-CoA => 3-Oxohexanoyl-CoA. Acetyl-CoA + Butanoyl-CoA <=> CoA + 3-Oxohexanoyl-CoA (R01177, EC 2.3.1.16). Catalysed by acetyl-CoA acyltransferase 2: ACAA2; acetyl-CoA acyltransferase: HADHB.
(6) 3-Oxohexanoyl-CoA <=> (S)-Hydroxyhexanoyl-CoA. (S)-Hydroxyhexanoyl-CoA + NAD+ <=> 3-Oxohexanoyl-CoA + NADH + H+ (R04748, EC 1.1.1.211, 1.1.1.35). Catalysed by 3-hydroxyacyl-CoA dehydrogenase: HADH; enoyl-CoA hydratase / long-chain 3-hydroxyacyl-CoA dehydrogenase: HADHA.
(7) (S)-Hydroxyhexanoyl-CoA <=> trans-Hex-2-enoyl-CoA. (S)-Hydroxyhexanoyl-CoA <=> trans-Hex-2-enoyl-CoA + H2O (R04749, EC 4.2.1.17). Catalysed by enoyl-CoA hydratase: ECHS1; enoyl-CoA hydratase / long-chain 3-hydroxyacyl-CoA dehydrogenase: HADHA.
(8) trans-Hex-2-enoyl-CoA => Hexanoyl-CoA. trans-Hex-2-enoyl-CoA + NADPH + H+ <=> Hexanoyl-CoA + NADP+ (R06985, EC 1.3.1.38). Catalysed by mitochondrial enoyl-[acyl-carrier protein] reductase / trans-2-enoyl-CoA reductase: MECR.
(9) Hexanoyl-CoA + Acetyl-CoA => 3-Oxooctanoyl-CoA. Hexanoyl-CoA + Acetyl-CoA <=> CoA + 3-Oxooctanoyl-CoA (R04747, EC 2.3.1.16). Catalysed by acetyl-CoA acyltransferase 2: ACAA2; acetyl-CoA acyltransferase: HADHB.
(10) 3-Oxooctanoyl-CoA <=> (S)-3-Hydroxyoctanoyl-CoA. (S)-3-Hydroxyoctanoyl-CoA + NAD+ <=> 3-Oxooctanoyl-CoA + NADH + H+ (R04745, EC 1.1.1.211, 1.1.1.35). Catalysed by 3-hydroxyacyl-CoA dehydrogenase: HADH; enoyl-CoA hydratase / long-chain 3-hydroxyacyl-CoA dehydrogenase: HADHA.
(11) (S)-3-Hydroxyoctanoyl-CoA <=> trans-Oct-2-enoyl-CoA. (S)-3-Hydroxyoctanoyl-CoA <=> trans-Oct-2-enoyl-CoA + H2O (R04746, EC 4.2.1.17). Catalysed by enoyl-CoA hydratase: ECHS1; enoyl-CoA hydratase / long-chain 3-hydroxyacyl-CoA dehydrogenase: HADHA.
(12) trans-Oct-2-enoyl-CoA => Octanoyl-CoA. Octanoyl-CoA + NADP+ <=> trans-Oct-2-enoyl-CoA + NADPH + H+ (R03776, EC 1.3.1.38). Catalysed by mitochondrial enoyl-[acyl-carrier protein] reductase / trans-2-enoyl-CoA reductase: MECR.
(13) Octanoyl-CoA + Acetyl-CoA => 3-Oxodecanoyl-CoA. Octanoyl-CoA + Acetyl-CoA <=> CoA + 3-Oxodecanoyl-CoA (R03778, EC 2.3.1.16). Catalysed by acetyl-CoA acyltransferase 2: ACAA2; acetyl-CoA acyltransferase: HADHB.
(14) 3-Oxodecanoyl-CoA <=> (S)-Hydroxydecanoyl-CoA. (S)-Hydroxydecanoyl-CoA + NAD+ <=> 3-Oxodecanoyl-CoA + NADH + H+ (R04743, EC 1.1.1.211, 1.1.1.35). Catalysed by 3-hydroxyacyl-CoA dehydrogenase: HADH; enoyl-CoA hydratase / long-chain 3-hydroxyacyl-CoA dehydrogenase: HADHA.
(15) (S)-Hydroxydecanoyl-CoA <=> trans-Dec-2-enoyl-CoA. (S)-Hydroxydecanoyl-CoA <=> trans-Dec-2-enoyl-CoA + H2O (R04744, EC 4.2.1.17). Catalysed by enoyl-CoA hydratase: ECHS1; enoyl-CoA hydratase / long-chain 3-hydroxyacyl-CoA dehydrogenase: HADHA.
(16) trans-Dec-2-enoyl-CoA => Decanoyl-CoA. Decanoyl-CoA + NADP+ <=> trans-Dec-2-enoyl-CoA + NADPH + H+ (R04753, EC 1.3.1.38). Catalysed by mitochondrial enoyl-[acyl-carrier protein] reductase / trans-2-enoyl-CoA reductase: MECR.
(17) Decanoyl-CoA + Acetyl-CoA => 3-Oxododecanoyl-CoA. Decanoyl-CoA + Acetyl-CoA <=> CoA + 3-Oxododecanoyl-CoA (R04742, EC 2.3.1.16). Catalysed by acetyl-CoA acyltransferase 2: ACAA2; acetyl-CoA acyltransferase: HADHB.
(18) 3-Oxododecanoyl-CoA <=> (S)-3-Hydroxydodecanoyl-CoA. (S)-3-Hydroxydodecanoyl-CoA + NAD+ <=> 3-Oxododecanoyl-CoA + NADH + H+ (R04741, EC 1.1.1.211, 1.1.1.35). Catalysed by 3-hydroxyacyl-CoA dehydrogenase: HADH; enoyl-CoA hydratase / long-chain 3-hydroxyacyl-CoA dehydrogenase: HADHA.
(19) (S)-3-Hydroxydodecanoyl-CoA <=> 2-trans-Dodecenoyl-CoA. (S)-3-Hydroxydodecanoyl-CoA <=> 2-trans-Dodecenoyl-CoA + H2O (R04170, EC 4.2.1.17). Catalysed by enoyl-CoA hydratase: ECHS1; enoyl-CoA hydratase / long-chain 3-hydroxyacyl-CoA dehydrogenase: HADHA.
(20) 2-trans-Dodecenoyl-CoA => Lauroyl-CoA. Lauroyl-CoA + NADP+ <=> 2-trans-Dodecenoyl-CoA + NADPH + H+ (R03856, EC 1.3.1.38). Catalysed by mitochondrial enoyl-[acyl-carrier protein] reductase / trans-2-enoyl-CoA reductase: MECR.
(21) Lauroyl-CoA + Acetyl-CoA => 3-Oxotetradecanoyl-CoA. Lauroyl-CoA + Acetyl-CoA <=> CoA + 3-Oxotetradecanoyl-CoA (R03858, EC 2.3.1.16). Catalysed by acetyl-CoA acyltransferase 2: ACAA2; acetyl-CoA acyltransferase: HADHB.
(22) 3-Oxotetradecanoyl-CoA <=> (S)-3-Hydroxytetradecanoyl-CoA. (S)-3-Hydroxytetradecanoyl-CoA + NAD+ <=> 3-Oxotetradecanoyl-CoA + NADH (R04739, EC 1.1.1.211, 1.1.1.35). Catalysed by 3-hydroxyacyl-CoA dehydrogenase: HADH; enoyl-CoA hydratase / long-chain 3-hydroxyacyl-CoA dehydrogenase: HADHA.
(23) (S)-3-Hydroxytetradecanoyl-CoA <=> trans-Tetradec-2-enoyl-CoA. (S)-3-Hydroxytetradecanoyl-CoA <=> trans-Tetradec-2-enoyl-CoA + H2O (R04740, EC 4.2.1.17). Catalysed by enoyl-CoA hydratase: ECHS1; enoyl-CoA hydratase / long-chain 3-hydroxyacyl-CoA dehydrogenase: HADHA.
(24) trans-Tetradec-2-enoyl-CoA => Tetradecanoyl-CoA. Tetradecanoyl-CoA + NADP+ <=> trans-Tetradec-2-enoyl-CoA + NADPH + H+ (R03989, EC 1.3.1.38). Catalysed by mitochondrial enoyl-[acyl-carrier protein] reductase / trans-2-enoyl-CoA reductase: MECR.
(25) Tetradecanoyl-CoA + Acetyl-CoA => 3-Oxopalmitoyl-CoA. Tetradecanoyl-CoA + Acetyl-CoA <=> CoA + 3-Oxopalmitoyl-CoA (R03991, EC 2.3.1.16). Catalysed by acetyl-CoA acyltransferase 2: ACAA2; acetyl-CoA acyltransferase: HADHB.
(26) 3-Oxopalmitoyl-CoA <=> (S)-3-Hydroxyhexadecanoyl-CoA. (S)-3-Hydroxyhexadecanoyl-CoA + NAD+ <=> 3-Oxopalmitoyl-CoA + NADH + H+ (R04737, EC 1.1.1.211, 1.1.1.35). Catalysed by 3-hydroxyacyl-CoA dehydrogenase: HADH; enoyl-CoA hydratase / long-chain 3-hydroxyacyl-CoA dehydrogenase: HADHA.
(27) (S)-3-Hydroxyhexadecanoyl-CoA <=> trans-Hexadec-2-enoyl-CoA. (S)-3-Hydroxyhexadecanoyl-CoA <=> trans-Hexadec-2-enoyl-CoA + H2O (R04738, EC 4.2.1.17). Catalysed by enoyl-CoA hydratase: ECHS1; enoyl-CoA hydratase / long-chain 3-hydroxyacyl-CoA dehydrogenase: HADHA.
(28) trans-Hexadec-2-enoyl-CoA => Palmitoyl-CoA. Palmitoyl-CoA + NADP+ <=> trans-Hexadec-2-enoyl-CoA + NADPH + H+ (R01278, EC 1.3.1.38). Catalysed by mitochondrial enoyl-[acyl-carrier protein] reductase / trans-2-enoyl-CoA reductase: MECR.

[Further reactions]
Palmitoyl-CoA => Hexadecanoic acid. Palmitoyl-CoA + H2O <=> CoA + Hexadecanoic acid (R01274, EC 3.1.2.2). Catalysed by acyl-coenzyme A thioesterase 1/2/4: 138111528; acyl-coenzyme A thioesterase 7: ACOT7 (138121438).
Malonyl-CoA + Very-long-chain acyl-CoA => Very-long-chain 3-oxoacyl-CoA. Very-long-chain acyl-CoA + Malonyl-CoA <=> Very-long-chain 3-oxoacyl-CoA + CO2 + CoA (R10825, EC 2.3.1.199). Catalysed by elongation of very long chain fatty acids protein 6: ELOVL6 (138109629), ELOVL3 (138112820); elongation of very long chain fatty acids protein 2: ELOVL2 (138106835); elongation of very long chain fatty acids protein 5: ELOVL5 (138108576); elongation of very long chain fatty acids protein 1: ELOVL1 (138114060); elongation of very long chain fatty acids protein 4: ELOVL4 (138108504); elongation of very long chain fatty acids protein 7: ELOVL7 (138103596).
Very-long-chain 3-oxoacyl-CoA => Very-long-chain (3R)-3-hydroxyacyl-CoA. Very-long-chain (3R)-3-hydroxyacyl-CoA + NADP+ <=> Very-long-chain 3-oxoacyl-CoA + NADPH + H+ (R10826, EC 1.1.1.330). Catalysed by 17beta-estradiol 17-dehydrogenase / very-long-chain 3-oxoacyl-CoA reductase: HSD17B12 (138111419).
Very-long-chain (3R)-3-hydroxyacyl-CoA => Very-long-chain trans-2,3-dehydroacyl-CoA. Very-long-chain (3R)-3-hydroxyacyl-CoA <=> Very-long-chain trans-2,3-dehydroacyl-CoA + H2O (R10827, EC 4.2.1.134). Catalysed by very-long-chain (3R)-3-hydroxyacyl-CoA dehydratase: HACD4 (138102935), HACD1 (138106305), HACD2 (138113144), HACD3 (138116388).
Very-long-chain trans-2,3-dehydroacyl-CoA => Long-chain acyl-CoA. Very-long-chain acyl-CoA + NADP+ <=> Very-long-chain trans-2,3-dehydroacyl-CoA + NADPH + H+ (R10828, EC 1.3.1.93). Catalysed by very-long-chain enoyl-CoA reductase: TECR (138100177), 138113871.
Long-chain acyl-CoA => Long-chain fatty acid. Long-chain acyl-CoA + H2O <=> Long-chain fatty acid + CoA (R09450, EC 3.1.2.2). Catalysed by acyl-coenzyme A thioesterase 1/2/4: 138111528; acyl-coenzyme A thioesterase 7: ACOT7; acyl-coenzyme A thioesterase MBLAC2: MBLAC2 (138103409).

The pathway described above: Fatty acid elongation - Aphelocoma coerulescens (scrub jay)
KEGG pathway acoe00062
Class: Metabolism > Lipid metabolism

[Modules complete in this genome]
Fatty acid elongation in endoplasmic reticulum (M00415)
Fatty acid elongation in mitochondria (M00085)
